A KEGG organism pathway
Organism: Tremella mesenterica (Eukaryotes > Fungi > Basidiomycetes > Tremellomycetes)
The steps and any description are KEGG's general ones. This genome's genes are matched to them by orthology.

[Reaction sequence 1]
1. Tetrahydrofolate <=> 5,10-Methylenetetrahydrofolate. 5,10-Methylenetetrahydrofolate + Glycine + H2O <=> Tetrahydrofolate + L-Serine (R00945, EC 2.1.2.1). Catalysed by glycine hydroxymethyltransferase: TREMEDRAFT_56379.
2. 5,10-Methylenetetrahydrofolate <=> 5,10-Methenyltetrahydrofolate. 5,10-Methylenetetrahydrofolate + NADP+ <=> 5,10-Methenyltetrahydrofolate + NADPH (R01220, EC 1.5.1.5). Catalysed by methylenetetrahydrofolate dehydrogenase (NADP+) / methenyltetrahydrofolate cyclohydrolase / formyltetrahydrofolate synthetase: TREMEDRAFT_32433. Alternatively: 5,10-Methylenetetrahydrofolate + NAD+ <=> 5,10-Methenyltetrahydrofolate + NADH (R01218, EC 1.5.1.15). Catalysed by methylenetetrahydrofolate dehydrogenase (NAD+): TREMEDRAFT_30073, TREMEDRAFT_45534.
3. 5,10-Methenyltetrahydrofolate <=> 10-Formyltetrahydrofolate. 5,10-Methenyltetrahydrofolate + H2O <=> 10-Formyltetrahydrofolate + H+ (R01655, EC 3.5.4.9). Catalysed by methylenetetrahydrofolate dehydrogenase (NADP+) / methenyltetrahydrofolate cyclohydrolase / formyltetrahydrofolate synthetase: TREMEDRAFT_32433.
4. 10-Formyltetrahydrofolate <=> Tetrahydrofolate. Tetrahydrofolate + Formate + ATP <=> ADP + Orthophosphate + 10-Formyltetrahydrofolate (R00943, EC 6.3.4.3). Catalysed by methylenetetrahydrofolate dehydrogenase (NADP+) / methenyltetrahydrofolate cyclohydrolase / formyltetrahydrofolate synthetase: TREMEDRAFT_32433.

[Reaction sequence 2]
1. L-Serine + L-Homocysteine => L-Cystathionine. L-Serine + L-Homocysteine <=> L-Cystathionine + H2O (R01290, EC 4.2.1.22). Catalysed by cystathionine beta-synthase: TREMEDRAFT_15985.
2. L-Cystathionine => L-Cysteine. L-Cystathionine + H2O <=> L-Cysteine + Ammonia + 2-Oxobutanoate (R01001, EC 4.4.1.1). Catalysed by cystathionine gamma-lyase: TREMEDRAFT_69682.

[Reaction sequence 3 (genes listed for only part of it)]
1. L-Methionine => S-Adenosyl-L-methionine. Orthophosphate + Diphosphate + S-Adenosyl-L-methionine <=> ATP + L-Methionine + H2O (R00177, EC 2.5.1.6). Catalysed by S-adenosylmethionine synthetase: TREMEDRAFT_37234, TREMEDRAFT_68791.
2. S-Adenosyl-L-methionine => S-Adenosyl-L-homocysteine. Reaction R04858. No gene is listed for this step.
3. S-Adenosyl-L-homocysteine => L-Homocysteine. S-Adenosyl-L-homocysteine + H2O <=> Adenosine + L-Homocysteine (R00192, EC 3.13.2.1). Catalysed by adenosylhomocysteinase: TREMEDRAFT_57221.
4. L-Serine + L-Homocysteine => L-Cystathionine. Reaction R01290 (TREMEDRAFT_15985), as in step 1 of reaction sequence 2.

[Further reactions]
- Betaine aldehyde => Betaine. Betaine aldehyde + NAD+ + H2O <=> Betaine + NADH + 2 H+ (R02565, EC 1.2.1.8). Catalysed by aldehyde dehydrogenase family 7 member A1: TREMEDRAFT_61600.
- Betaine aldehyde => Betaine. Betaine aldehyde + NADP+ + H2O <=> Betaine + NADPH + 2 H+ (R02566, EC 1.2.1.8). Catalysed by aldehyde dehydrogenase family 7 member A1: TREMEDRAFT_61600.
- Tetrahydrofolate <=> 5,10-Methylenetetrahydrofolate. [Protein]-S8-aminomethyldihydrolipoyllysine + Tetrahydrofolate <=> Dihydrolipoylprotein + 5,10-Methylenetetrahydrofolate + Ammonia (R04125, EC 2.1.2.10). Catalysed by glycine cleavage system T protein (aminomethyltransferase): TREMEDRAFT_70618.
- 5,10-Methylenetetrahydrofolate => 5-Methyltetrahydrofolate. 5-Methyltetrahydrofolate + NADP+ <=> 5,10-Methylenetetrahydrofolate + NADPH + H+ (R01224, EC 1.5.1.53). Catalysed by methylenetetrahydrofolate reductase (NADPH): TREMEDRAFT_38541, TREMEDRAFT_43239.
- 5,10-Methylenetetrahydrofolate <=> Dihydrofolate. dUMP + 5,10-Methylenetetrahydrofolate <=> Dihydrofolate + dTMP (R02101, EC 2.1.1.45). Catalysed by thymidylate synthase: TREMEDRAFT_67601.
- Dihydrofolate <=> Tetrahydrofolate. Tetrahydrofolate + NAD+ <=> Dihydrofolate + NADH + H+ (R00936, EC 1.5.1.3). Catalysed by dihydrofolate reductase: TREMEDRAFT_67574.
- Dihydrofolate <=> Tetrahydrofolate. Tetrahydrofolate + NADP+ <=> Dihydrofolate + NADPH + H+ (R00939, EC 1.5.1.3). Catalysed by dihydrofolate reductase: TREMEDRAFT_67574.
- 5,10-Methenyltetrahydrofolate => Folinic acid. Folinic acid <=> 5,10-Methenyltetrahydrofolate + H2O (R02300, EC 2.1.2.10). Catalysed by glycine cleavage system T protein (aminomethyltransferase): TREMEDRAFT_70618.
- Folinic acid => 5,10-Methenyltetrahydrofolate. ATP + Folinic acid + H+ <=> ADP + Orthophosphate + 5,10-Methenyltetrahydrofolate (R02301, EC 6.3.3.2). Catalysed by 5-formyltetrahydrofolate cyclo-ligase: TREMEDRAFT_72972.
- 5,10-Methenyltetrahydrofolate => Tetrahydrofolate. 5'-Phosphoribosylglycinamide + 5,10-Methenyltetrahydrofolate + H2O <=> 5'-Phosphoribosyl-N-formylglycinamide + Tetrahydrofolate (R04326, EC 2.1.2.2). Catalysed by phosphoribosylglycinamide formyltransferase: TREMEDRAFT_73716.
- 10-Formyltetrahydrofolate <=> Tetrahydrofolate. 10-Formyltetrahydrofolate + 5'-Phosphoribosylglycinamide <=> Tetrahydrofolate + 5'-Phosphoribosyl-N-formylglycinamide (R04325, EC 2.1.2.2). Catalysed by phosphoribosylglycinamide formyltransferase: TREMEDRAFT_73716.
- 10-Formyltetrahydrofolate <=> Tetrahydrofolate. 10-Formyltetrahydrofolate + 1-(5'-Phosphoribosyl)-5-amino-4-imidazolecarboxamide <=> Tetrahydrofolate + 1-(5'-Phosphoribosyl)-5-formamido-4-imidazolecarboxamide (R04560, EC 2.1.2.3). Catalysed by phosphoribosylaminoimidazolecarboxamide formyltransferase / IMP cyclohydrolase: TREMEDRAFT_71419.
- Folate => Tetrahydrofolate. Tetrahydrofolate + 2 NAD+ <=> Folate + 2 NADH + 2 H+ (R00937, EC 1.5.1.3). Catalysed by dihydrofolate reductase: TREMEDRAFT_67574.
- Folate => Tetrahydrofolate. Tetrahydrofolate + 2 NADP+ <=> Folate + 2 NADPH + 2 H+ (R00940, EC 1.5.1.3). Catalysed by dihydrofolate reductase: TREMEDRAFT_67574.
- Folate <=> Dihydrofolate. Dihydrofolate + NAD+ <=> Folate + NADH + H+ (R02235, EC 1.5.1.3). Catalysed by dihydrofolate reductase: TREMEDRAFT_67574.
- Folate <=> Dihydrofolate. Dihydrofolate + NADP+ <=> Folate + NADPH + H+ (R02236, EC 1.5.1.3). Catalysed by dihydrofolate reductase: TREMEDRAFT_67574.

[Other genes on the map]
- TREMEDRAFT_72391: hypothetical protein [K00281; EC 1.4.4.2]
- TREMEDRAFT_39666: hypothetical protein [K00382; EC 1.8.1.4]
- TREMEDRAFT_33439: hypothetical protein [K02437]

This pathway is One carbon pool by folate - Tremella mesenterica.
KEGG pathway tms00670
Class: Metabolism > Metabolism of cofactors and vitamins

[Modules complete in this genome]
- C1-unit interconversion, eukaryotes (M00141)
- Cysteine biosynthesis, homocysteine + serine => cysteine (M00338)
- Glycine cleavage system (M00621)
